Organism: Arabis alpina
Source: PlantRegMap
Method: promoter scan with the factor's binding motif, no further support

Genes with the motif in their promoter (489):
AALP_AA1G001000, AALP_AA1G014500, AALP_AA1G015100, AALP_AA1G018000, AALP_AA1G033400, AALP_AA1G035600, AALP_AA1G038000, AALP_AA1G038100, AALP_AA1G039100, AALP_AA1G040100, AALP_AA1G045800, AALP_AA1G061200, AALP_AA1G063500, AALP_AA1G066400, AALP_AA1G071200, AALP_AA1G072100, AALP_AA1G075100, AALP_AA1G079900, AALP_AA1G083100, AALP_AA1G090900, AALP_AA1G103000, AALP_AA1G107200, AALP_AA1G117200, AALP_AA1G131200, AALP_AA1G131500,
AALP_AA1G135100, AALP_AA1G137300, AALP_AA1G164400, AALP_AA1G169700, AALP_AA1G191700, AALP_AA1G192100, AALP_AA1G199700, AALP_AA1G200300, AALP_AA1G209300, AALP_AA1G210700, AALP_AA1G210900, AALP_AA1G211700, AALP_AA1G212400, AALP_AA1G214300, AALP_AA1G221000, AALP_AA1G221100, AALP_AA1G222900, AALP_AA1G224600, AALP_AA1G227000, AALP_AA1G227200, AALP_AA1G232100, AALP_AA1G232200, AALP_AA1G232800, AALP_AA1G237000, AALP_AA1G241200,
AALP_AA1G241900, AALP_AA1G244100, AALP_AA1G251000, AALP_AA1G261700, AALP_AA1G264700, AALP_AA1G271900, AALP_AA1G273900, AALP_AA1G281900, AALP_AA1G283500, AALP_AA1G290800, AALP_AA1G292600, AALP_AA1G296300, AALP_AA1G296400, AALP_AA1G312000, AALP_AA1G323000, AALP_AA1G326500, AALP_AA1G333500, AALP_AA1G335300, AALP_AA1G341900, AALP_AA1G342800, AALP_AA1G347000, AALP_AA1G347900, AALP_AA1G348000, AALP_AA1G349400, AALP_AA2G009000,
AALP_AA2G010200, AALP_AA2G023000, AALP_AA2G042800, AALP_AA2G049800, AALP_AA2G051300, AALP_AA2G052000, AALP_AA2G062000, AALP_AA2G084600, AALP_AA2G085400, AALP_AA2G085500, AALP_AA2G085600, AALP_AA2G094900, AALP_AA2G110700, AALP_AA2G110800, AALP_AA2G115700, AALP_AA2G116900, AALP_AA2G126100, AALP_AA2G128400, AALP_AA2G134500, AALP_AA2G135600, AALP_AA2G135700, AALP_AA2G138400, AALP_AA2G140200, AALP_AA2G141200, AALP_AA2G153200,
AALP_AA2G155300, AALP_AA2G163000, AALP_AA2G163500, AALP_AA2G164900, AALP_AA2G172400, AALP_AA2G183700, AALP_AA2G184900, AALP_AA2G188600, AALP_AA2G196400, AALP_AA2G220400, AALP_AA2G224400, AALP_AA2G230600, AALP_AA2G230700, AALP_AA2G233400, AALP_AA2G240900, AALP_AA2G263400, AALP_AA3G005900, AALP_AA3G006000, AALP_AA3G009100, AALP_AA3G009700, AALP_AA3G009900, AALP_AA3G010000, AALP_AA3G010200, AALP_AA3G018000, AALP_AA3G027400,
AALP_AA3G032600, AALP_AA3G042200, AALP_AA3G046800, AALP_AA3G061200, AALP_AA3G068600, AALP_AA3G069000, AALP_AA3G071700, AALP_AA3G081500, AALP_AA3G098200, AALP_AA3G099900, AALP_AA3G108100, AALP_AA3G113900, AALP_AA3G115600, AALP_AA3G127000, AALP_AA3G128600, AALP_AA3G132000, AALP_AA3G151700, AALP_AA3G159800, AALP_AA3G174500, AALP_AA3G176300, AALP_AA3G183500, AALP_AA3G189700, AALP_AA3G201300, AALP_AA3G206100, AALP_AA3G206400,
AALP_AA3G209700, AALP_AA3G214100, AALP_AA3G226900, AALP_AA3G228700, AALP_AA3G236900, AALP_AA3G239200, AALP_AA3G240100, AALP_AA3G245100, AALP_AA3G247400, AALP_AA3G255900, AALP_AA3G257200, AALP_AA3G257900, AALP_AA3G283500, AALP_AA3G286600, AALP_AA3G289300, AALP_AA3G300200, AALP_AA3G306200, AALP_AA3G312600, AALP_AA3G313100, AALP_AA3G329300, AALP_AA3G337900, AALP_AA3G344700, AALP_AA3G346400, AALP_AA3G348200, AALP_AA3G352600,
AALP_AA4G000500, AALP_AA4G001200, AALP_AA4G001600, AALP_AA4G004000, AALP_AA4G004100, AALP_AA4G014000, AALP_AA4G028900, AALP_AA4G029800, AALP_AA4G036000, AALP_AA4G058100, AALP_AA4G063800, AALP_AA4G064400, AALP_AA4G068000, AALP_AA4G072800, AALP_AA4G091800, AALP_AA4G103100, AALP_AA4G106900, AALP_AA4G108800, AALP_AA4G110700, AALP_AA4G116900, AALP_AA4G122100, AALP_AA4G135000, AALP_AA4G141700, AALP_AA4G149000, AALP_AA4G159900,
AALP_AA4G186000, AALP_AA4G188900, AALP_AA4G193500, AALP_AA4G207600, AALP_AA4G207800, AALP_AA4G208400, AALP_AA4G209100, AALP_AA4G220300, AALP_AA4G225900, AALP_AA4G237600, AALP_AA4G239300, AALP_AA4G240000, AALP_AA4G244600, AALP_AA4G244700, AALP_AA4G262500, AALP_AA5G008300, AALP_AA5G017400, AALP_AA5G017500, AALP_AA5G019200, AALP_AA5G022200, AALP_AA5G026100, AALP_AA5G032100, AALP_AA5G035600, AALP_AA5G045800, AALP_AA5G049200,
AALP_AA5G062500, AALP_AA5G068800, AALP_AA5G077000, AALP_AA5G077100, AALP_AA5G077700, AALP_AA5G079000, AALP_AA5G085600, AALP_AA5G087300, AALP_AA5G087400, AALP_AA5G091400, AALP_AA5G093000, AALP_AA5G100000, AALP_AA5G101400, AALP_AA5G110900, AALP_AA5G111700, AALP_AA5G115100, AALP_AA5G122300, AALP_AA5G147100, AALP_AA5G150200, AALP_AA5G159500, AALP_AA5G171800, AALP_AA5G179000, AALP_AA5G196800, AALP_AA5G198800, AALP_AA5G198900,
AALP_AA5G225700, AALP_AA5G225800, AALP_AA5G255200, AALP_AA5G267600, AALP_AA5G269500, AALP_AA5G272700, AALP_AA5G273300, AALP_AA5G280500, AALP_AA5G290800, AALP_AA5G290900, AALP_AA5G291300, AALP_AA6G014800, AALP_AA6G022900, AALP_AA6G044900, AALP_AA6G050100, AALP_AA6G055800, AALP_AA6G057400, AALP_AA6G064700, AALP_AA6G067700, AALP_AA6G079700, AALP_AA6G084900, AALP_AA6G090400, AALP_AA6G096700, AALP_AA6G098800, AALP_AA6G103200,
AALP_AA6G103300, AALP_AA6G105800, AALP_AA6G113400, AALP_AA6G118900, AALP_AA6G119400, AALP_AA6G133500, AALP_AA6G134100, AALP_AA6G157000, AALP_AA6G168100, AALP_AA6G178600, AALP_AA6G182700, AALP_AA6G183400, AALP_AA6G187200, AALP_AA6G188600, AALP_AA6G188800, AALP_AA6G219000, AALP_AA6G225800, AALP_AA6G234000, AALP_AA6G234100, AALP_AA6G240400, AALP_AA6G252100, AALP_AA6G253700, AALP_AA6G262900, AALP_AA6G263500, AALP_AA6G270400,
AALP_AA6G277400, AALP_AA6G292900, AALP_AA6G296300, AALP_AA6G310400, AALP_AA6G311700, AALP_AA6G317500, AALP_AA6G324400, AALP_AA6G326200, AALP_AA6G351400, AALP_AA6G353600, AALP_AA6G359300, AALP_AA7G006700, AALP_AA7G009500, AALP_AA7G027400, AALP_AA7G027500, AALP_AA7G028100, AALP_AA7G033500, AALP_AA7G033700, AALP_AA7G038200, AALP_AA7G053600, AALP_AA7G059700, AALP_AA7G068400, AALP_AA7G071700, AALP_AA7G082200, AALP_AA7G083000,
AALP_AA7G090400, AALP_AA7G102300, AALP_AA7G104000, AALP_AA7G126100, AALP_AA7G127600, AALP_AA7G128800, AALP_AA7G132100, AALP_AA7G133100, AALP_AA7G136800, AALP_AA7G137600, AALP_AA7G139700, AALP_AA7G143400, AALP_AA7G148600, AALP_AA7G152300, AALP_AA7G152400, AALP_AA7G164700, AALP_AA7G165200, AALP_AA7G166100, AALP_AA7G167800, AALP_AA7G168400, AALP_AA7G180200, AALP_AA7G182800, AALP_AA7G188500, AALP_AA7G191100, AALP_AA7G193200,
AALP_AA7G193400, AALP_AA7G195800, AALP_AA7G198200, AALP_AA7G217100, AALP_AA7G223300, AALP_AA7G223900, AALP_AA7G229300, AALP_AA7G233600, AALP_AA7G251500, AALP_AA7G252800, AALP_AA7G258900, AALP_AA7G261400, AALP_AA7G272500, AALP_AA8G002300, AALP_AA8G005800, AALP_AA8G015400, AALP_AA8G019400, AALP_AA8G031800, AALP_AA8G032700, AALP_AA8G041300, AALP_AA8G053200, AALP_AA8G068800, AALP_AA8G083800, AALP_AA8G086900, AALP_AA8G088200,
AALP_AA8G088600, AALP_AA8G091500, AALP_AA8G173300, AALP_AA8G176300, AALP_AA8G180000, AALP_AA8G191900, AALP_AA8G205400, AALP_AA8G209800, AALP_AA8G212700, AALP_AA8G215400, AALP_AA8G221700, AALP_AA8G221800, AALP_AA8G237900, AALP_AA8G238600, AALP_AA8G239100, AALP_AA8G241500, AALP_AA8G242100, AALP_AA8G244300, AALP_AA8G253600, AALP_AA8G254200, AALP_AA8G264000, AALP_AA8G266500, AALP_AA8G275500, AALP_AA8G278800, AALP_AA8G284800,
AALP_AA8G284900, AALP_AA8G295900, AALP_AA8G301500, AALP_AA8G301600, AALP_AA8G301800, AALP_AA8G302300, AALP_AA8G304800, AALP_AA8G318900, AALP_AA8G335200, AALP_AA8G339100, AALP_AA8G339900, AALP_AA8G352000, AALP_AA8G358100, AALP_AA8G358200, AALP_AA8G365200, AALP_AA8G374100, AALP_AA8G381600, AALP_AA8G386100, AALP_AA8G388900, AALP_AA8G390900, AALP_AA8G400800, AALP_AA8G414800, AALP_AA8G418500, AALP_AA8G440000, AALP_AA8G449000,
AALP_AA8G449200, AALP_AA8G455000, AALP_AA8G456900, AALP_AA8G460300, AALP_AA8G469400, AALP_AA8G475500, AALP_AA8G483800, AALP_AA8G489400, AALP_AA8G500900, AALP_AA8G505600, AALP_AA8G508800, AALP_AAs39075U000200, AALP_AAs39499U000100, AALP_AAs40498U000500, AALP_AAs41084U000100, AALP_AAs41246U000500, AALP_AAs41372U000100, AALP_AAs41372U000200, AALP_AAs41566U000200, AALP_AAs41929U000100, AALP_AAs44202U000100, AALP_AAs46504U000100, AALP_AAs48164U000100, AALP_AAs48576U000100, AALP_AAs50253U000100,
AALP_AAs50430U000100, AALP_AAs50665U000700, AALP_AAs50814U000100, AALP_AAs50902U000600, AALP_AAs51720U000400, AALP_AAs51970U000300, AALP_AAs53775U000200, AALP_AAs54686U000300, AALP_AAs55560U001300, AALP_AAs55846U000100, AALP_AAs58765U000400, AALP_AAs58904U000300, AALP_AAs59400U000400, AALP_AAs59400U000500, AALP_AAs59973U000300, AALP_AAs60001U000100, AALP_AAs62041U000100, AALP_AAs62473U000100, AALP_AAs62620U000100, AALP_AAs62636U000100, AALP_AAs62920U000700, AALP_AAs63292U000100, AALP_AAs63595U000200, AALP_AAs63728U000100, AALP_AAs64104U000600,
AALP_AAs64679U000100, AALP_AAs64732U000100, AALP_AAs66813U000100, AALP_AAs67339U000100, AALP_AAs67735U000100, AALP_AAs67875U000300, AALP_AAs68119U000100, AALP_AAs68695U000300, AALP_AAs69829U000200, AALP_AAs70065U000100, AALP_AAs72681U000100, AALP_AAs73658U000300, AALP_AAs73871U000100, SPL12

Regulon: AALP_AA3G211800 targets
